A KEGG organism pathway
Organism: Pontibacter korlensis (Prokaryotes > Bacteria > Bacteroidota > Pontibacter)
The steps and any description are KEGG's general ones. This genome's genes are matched to them by orthology.

## Reaction sequence 1 (genes listed for only part of it)
1. Acetyl-CoA + Oxaloacetate <=> Citrate. Citrate + CoA <=> Acetyl-CoA + H2O + Oxaloacetate (R00351, EC 2.3.3.1). Catalysed by citrate synthase: gltA (PKOR_15165).
2. Citrate <=> cis-Aconitate. Citrate <=> cis-Aconitate + H2O (R01325, EC 4.2.1.3). Catalysed by aconitate hydratase A / 2-methylisocitrate dehydratase: PKOR_21945.
3. cis-Aconitate <=> Isocitrate. Isocitrate <=> cis-Aconitate + H2O (R01900, EC 4.2.1.3). Catalysed by aconitate hydratase A / 2-methylisocitrate dehydratase: PKOR_21945.
4. Isocitrate => Glyoxylate. Reaction R00479. No gene is listed for this step.
5. Acetyl-CoA + Glyoxylate => (S)-Malate. Reaction R00472 or R00473 then R10612. No gene is listed for this step.
6. (S)-Malate <=> Oxaloacetate. (S)-Malate + NAD+ <=> Oxaloacetate + NADH + H+ (R00342, EC 1.1.1.37). Catalysed by malate dehydrogenase: PKOR_02215.

## Reaction sequence 2
1. Propanoyl-CoA => (S)-Methylmalonyl-CoA. ATP + Propanoyl-CoA + HCO3- <=> ADP + Orthophosphate + (S)-Methylmalonyl-CoA (R01859, EC 6.4.1.3). Catalysed by propionyl-CoA carboxylase beta subunit: PKOR_02005.
2. (S)-Methylmalonyl-CoA => (R)-Methylmalonyl-CoA. (R)-Methylmalonyl-CoA <=> (S)-Methylmalonyl-CoA (R02765, EC 5.1.99.1). Catalysed by methylmalonyl-CoA/ethylmalonyl-CoA epimerase: PKOR_22260.
3. (R)-Methylmalonyl-CoA <=> Succinyl-CoA (R00833, EC 5.4.99.2). Catalysed by methylmalonyl-CoA mutase: PKOR_09840, PKOR_09855.

## Further reactions
Acetyl-CoA => Acetoacetyl-CoA. 2 Acetyl-CoA <=> CoA + Acetoacetyl-CoA (R00238, EC 2.3.1.9). Catalysed by acetyl-CoA C-acetyltransferase: PKOR_14875.
(2S)-Ethylmalonyl-CoA <=> (2R)-Ethylmalonyl-CoA (R09979, EC 5.1.99.1). Catalysed by methylmalonyl-CoA/ethylmalonyl-CoA epimerase: PKOR_22260.
2-Phosphoglycolate => Glycolate. 2-Phosphoglycolate + H2O <=> Glycolate + Orthophosphate (R01334, EC 3.1.3.18). Catalysed by phosphoglycolate phosphatase: PKOR_00475.
Hydrogen peroxide => Oxygen. 2 Hydrogen peroxide <=> Oxygen + 2 H2O (R00009, EC 1.11.1.6). Catalysed by catalase: PKOR_03420, PKOR_12020, katE (PKOR_17270), PKOR_22295.
Glycine => L-Serine. 5,10-Methylenetetrahydrofolate + Glycine + H2O <=> Tetrahydrofolate + L-Serine (R00945, EC 2.1.2.1). Catalysed by glycine hydroxymethyltransferase: glyA (PKOR_06115).
Hydroxypyruvate => D-Glycerate. D-Glycerate + NAD+ <=> Hydroxypyruvate + NADH + H+ (R01388, EC 1.1.1.81). Catalysed by glyoxylate/hydroxypyruvate reductase: PKOR_20195.
Hydroxypyruvate => D-Glycerate. D-Glycerate + NADP+ <=> Hydroxypyruvate + NADPH + H+ (R01392, EC 1.1.1.79, 1.1.1.81). Catalysed by glyoxylate/hydroxypyruvate reductase: PKOR_20195.
Glycine => Ammonia. Glycine + Tetrahydrofolate + NAD+ <=> 5,10-Methylenetetrahydrofolate + Ammonia + CO2 + NADH + H+ (R01221, EC 1.4.1.27). Catalysed by glycine cleavage system P protein (glycine dehydrogenase): PKOR_07515; dihydrolipoyl dehydrogenase: PKOR_07600, PKOR_12505, PKOR_22555; glycine cleavage system T protein (aminomethyltransferase): PKOR_10080; glycine cleavage system H protein: PKOR_03940.
Glycolate <=> Glyoxylate. Glycolate + NADP+ <=> Glyoxylate + NADPH + H+ (R00465, EC 1.1.1.79). Catalysed by glyoxylate/hydroxypyruvate reductase: PKOR_20195.
L-Glutamate => L-Glutamine. ATP + L-Glutamate + Ammonia <=> ADP + Orthophosphate + L-Glutamine (R00253, EC 6.3.1.2). Catalysed by glutamine synthetase: PKOR_18675.
Hydroxypyruvate <=> 2-Hydroxy-3-oxopropanoate (R01394, EC 5.3.1.22). Catalysed by hydroxypyruvate isomerase: PKOR_01610.
Acetate => Acetyl-CoA. ATP + Acetate + CoA <=> AMP + Diphosphate + Acetyl-CoA (R00235, EC 6.2.1.1). Catalysed by acetyl-CoA synthetase: PKOR_09980.
4-Hydroxy-2-oxoglutarate <=> Pyruvate + Glyoxylate (R00470, EC 4.1.3.42). Catalysed by 2-dehydro-3-deoxyphosphogluconate aldolase / (4S)-4-hydroxy-2-oxoglutarate aldolase: PKOR_12080.

Name of this pathway: Glyoxylate and dicarboxylate metabolism - Pontibacter korlensis
KEGG pathway pko00630
Class: Metabolism > Carbohydrate metabolism

## Modules complete in this genome
Glycine cleavage system (M00621)
